# Cell wall organisation > cutin and suberin > biosynthesis regulation

Organism: Lotus japonicus
Source: MapMan bin assignment (PLAZA 5.0)

Cell wall organisation > cutin and suberin > biosynthesis regulation > transcription factor (SHN) (4):
Lj1g0021174, Lj4g0005067, Lj3g0007686, Lj3g0006601

Cell wall organisation > cutin and suberin > biosynthesis regulation > regulatory protein (CFL) (1):
- Lj1g0012774

Identifier: 21.9.3
Parent bin: Cell wall organisation > cutin and suberin
Child terms with annotated genes: Cell wall organisation > cutin and suberin > biosynthesis regulation > transcription factor (SHN) (4); Cell wall organisation > cutin and suberin > biosynthesis regulation > regulatory protein (CFL) (1)
